KBase model GCF_001021085.1: Carotenoid biosynthesis
Organism: Candidatus Liberibacter africanus PTSAPSY
3 reactions and 1 gene.
The model file names no subsystems; reactions are grouped by the subsystem or pathway that their identifiers have in BiGG, VMH, KEGG or MetaCyc, so a group may be only a fragment of its pathway.

1. Geranylgeranyl-diphosphate:geranylgeranyl-diphosphate geranylgeranyltransferase (rxn01489_c0), EC 2.5.1.32, 2.5.1.99
   2 Geranylgeranyl diphosphate => PPi + H+ + Prephytoene diphosphate  (cytosol)
   Genes: G293_RS04425

2. prephytoene diphosphate:geranylgeranyl-diphosphate geranylgeranyltransferase (rxn02945_c0), EC 2.5.1.32
   Prephytoene diphosphate => PPi + H+ + 15-cis-Phytoene  (cytosol)
   Genes: G293_RS04425

3. prephytoene diphosphate:geranylgeranyl-diphosphate geranylgeranyltransferase (rxn05031_c0), EC 2.5.1.32
   Prephytoene diphosphate => PPi + H+ + Phytoene  (cytosol)
   Genes: G293_RS04425